GDP-L-fucose biosynthesis via de novo pathway in Chytriomyces confervae

Class: Nucleotide-sugar biosynthesis. Proteins placed by automatic annotation (unreviewed entries).

Other members. Genes: CcCBS67573_g04529 (A0A507FFZ6)
